MapMan bin: Cell cycle organisation > mitosis and meiosis > meiotic recombination > meiotic crossover > class II interference-insensitive crossover pathway > MUS81-dependent pathway > MUS81-EME1 Holliday junction cleavage heterodimer > component MUS81
Species: Musa acuminata
Database: MapMan bin assignment (PLAZA 5.0)
Identifier: 13.3.5.5.2.1.1.1
Parent bin: Cell cycle organisation > mitosis and meiosis > meiotic recombination > meiotic crossover > class II interference-insensitive crossover pathway > MUS81-dependent pathway > MUS81-EME1 Holliday junction cleavage heterodimer

Genes assigned to this bin (1):
- Ma11_g18700
